# Photosynthesis > calvin cycle > ribulose-1,5-bisphosphat carboxylase/oxygenase (RuBisCo) activity > RuBisCo assembly > CPN60 chaperonin heterodimer > subunit beta

Organism: Olea europaea
Source: MapMan bin assignment (PLAZA 5.0)

Genes assigned to this bin (2):
- Oeu054581.1
- Oeu060892.1

Identifier: 1.2.1.2.1.2
Parent bin: Photosynthesis > calvin cycle > ribulose-1,5-bisphosphat carboxylase/oxygenase (RuBisCo) activity > RuBisCo assembly > CPN60 chaperonin heterodimer
